DTTP biosynthesis in Microterricola viridarii

Class: Pyrimidine metabolism. Proteins placed by automatic annotation (unreviewed entries).

Member: thymidylate synthase (EC 2.1.1.45). Genes: thyA (AWU67_08905, A0A0Y0QDR7), thyA (SAMN04489834_2680, A0A1H1X3Y2)
  dUMP + (6R)-5,10-methylene-5,6,7,8-tetrahydrofolate = 7,8-dihydrofolate + dTMP [RHEA:12104]
